A KEGG organism pathway
Organism: Desulfosarcina ovata subsp. sediminis (Prokaryotes > Bacteria > Thermodesulfobacteriota > Desulfosarcina)
Derived from the reference map by orthology, which does not show that the pathway is active here.

Reactions
- Palmitoyl-CoA => Hexadecanoic acid. Palmitoyl-CoA + H2O <=> CoA + Hexadecanoic acid (R01274, EC 3.1.2.2, 3.1.2.20, 3.1.2.-). Catalysed by acyl-CoA thioesterase I: DSCO28_51080; acyl-CoA thioesterase II: tesB (DSCO28_66160).

Name of this pathway: Biosynthesis of unsaturated fatty acids - Desulfosarcina ovata subsp. sediminis
KEGG pathway dov01040
Class: Metabolism > Lipid metabolism
